L-tryptophan biosynthesis in Arachidicoccus ginsenosidivorans

Class: Amino-acid biosynthesis. Proteins placed by automatic annotation (unreviewed entries).

Sub-pathway: L-tryptophan from chorismate
Step 2 of 5: anthranilate phosphoribosyltransferase (EC 2.4.2.18). Genes: trpD (FSB73_16285, A0A5B8VN52)
  N-(5-phospho-beta-D-ribosyl)anthranilate + diphosphate = 5-phospho-alpha-D-ribose 1-diphosphate + anthranilate [RHEA:11768]
Step 3 of 5: phosphoribosylanthranilate isomerase (EC 5.3.1.24). Genes: trpF (FSB73_16275, A0A5B8VQ25)
  N-(5-phospho-beta-D-ribosyl)anthranilate = 1-(2-carboxyphenylamino)-1-deoxy-D-ribulose 5-phosphate [RHEA:21540]
Step 4 of 5: indole-3-glycerol-phosphate synthase (EC 4.1.1.48). Genes: trpC (FSB73_16280, A0A5B8VP51)
  1-(2-carboxyphenylamino)-1-deoxy-D-ribulose 5-phosphate + H(+) = (1S,2R)-1-C-(indol-3-yl)glycerol 3-phosphate + CO2 + H2O [RHEA:23476]
Step 5 of 5: tryptophan synthase (EC 4.2.1.20). Genes: trpA (FSB73_16255, A0A5B8VNL8)
  (1S,2R)-1-C-(indol-3-yl)glycerol 3-phosphate + L-serine = D-glyceraldehyde 3-phosphate + L-tryptophan + H2O [RHEA:10532]
